MapMan bin: RNA processing > RNA 3'-end processing > snRNA maturation > DSP snRNA processing complex > component DSP2
Species: Chara braunii
Database: MapMan bin assignment (PLAZA 5.0)
Identifier: 16.3.2.1.2
Parent bin: RNA processing > RNA 3'-end processing > snRNA maturation > DSP snRNA processing complex

Genes assigned to this bin (1):
- CBR_g18996
